D-Amino acid metabolism - Pyrobaculum sp. WP30
KEGG pathway pyw00470
Organism: Pyrobaculum sp. WP30 (Prokaryotes > Archaea > Thermoproteota > Pyrobaculum)
Projected from a reference pathway through KEGG orthologs, so not all of it need apply to this organism.
Class: Metabolism > Metabolism of other amino acids

[Reactions]
D-Glutamine => D-Glutamate. D-Glutamine + H2O <=> D-Glutamate + Ammonia (R01579, EC 3.5.1.2). Catalysed by phosphoribosylformylglycinamidine synthase subunit PurQ / glutaminase: PYWP30_02143.
D-Proline => 1-Pyrroline-2-carboxylate. D-Proline + Acceptor <=> 1-Pyrroline-2-carboxylate + Reduced acceptor (R09496, EC 1.5.99.13). Catalysed by D-proline dehydrogenase: PYWP30_01320.
